Organism: Corynebacterium hindlerae. Proteins placed by automatic annotation (unreviewed entries).

Other members. Genes: mtnN (HW450_06685, A0A7G5FBT7), mtnN (HW450_07520, A0A7G5FC89)

Pathway: L-methionine biosynthesis via salvage pathway (amino-acid biosynthesis) in Corynebacterium hindlerae.
